Organism: Cognatundibacterium oligocarboniphilum. Proteins placed by automatic annotation (unreviewed entries).

Sub-pathway: 7,8-diaminononanoate from 8-amino-7-oxononanoate (SAM route)
Step 1 of 1: adenosylmethionine--8-amino-7-oxononanoate transaminase (EC 2.6.1.62). Genes: bioA (HV832_01735, A0A850QJG0)
  (8S)-8-amino-7-oxononanoate + S-adenosyl-L-methionine = S-adenosyl-4-methylsulfanyl-2-oxobutanoate + (7R,8S)-7,8-diammoniononanoate [RHEA:16861]

Sub-pathway: biotin from 7,8-diaminononanoate
Step 1 of 2: dethiobiotin synthase (EC 6.3.3.3). Genes: bioD (HV832_01725, A0A850Q8G4)
  (7R,8S)-7,8-diammoniononanoate + CO2 + ATP = (4R,5S)-dethiobiotin + ADP + phosphate + 3 H(+) [RHEA:15805]
Step 2 of 2: biotin synthase (EC 2.8.1.6). Genes: bioB (HV832_01720, A0A850QAF7)
  (4R,5S)-dethiobiotin + (sulfur carrier)-SH + 2 reduced [2Fe-2S]-[ferredoxin] + 2 S-adenosyl-L-methionine = (sulfur carrier)-H + biotin + 2 5'-deoxyadenosine + 2 L-methionine + 2 oxidized [2Fe-2S]-[ferredoxin] [RHEA:22060]

Not placed at a step:
Member: malonyl-[acyl-carrier protein] O-methyltransferase (EC 2.1.1.197). Genes: bioC (HV832_00675, A0A850QG58)
  malonyl-[ACP] + S-adenosyl-L-methionine = malonyl-[ACP] methyl ester + S-adenosyl-L-homocysteine [RHEA:17105]
Member: 8-amino-7-oxononanoate synthase (EC 2.3.1.47). Genes: bioF (HV832_01730, A0A850QGQ8)
  6-carboxyhexanoyl-[ACP] + L-alanine + H(+) = (8S)-8-amino-7-oxononanoate + holo-[ACP] + CO2 [RHEA:42288]

Pathway: biotin biosynthesis (cofactor biosynthesis) in Cognatundibacterium oligocarboniphilum.
